Organism: Acer truncatum
Source: MapMan bin assignment (PLAZA 5.0)

Genes assigned to this bin (2):
- Atru.chr9.1972
- Atru.chr9.1986

MapMan bin: RNA processing > messenger ribonucleoparticle (mRNP) export > TREX/THO mRNP trafficking complex > mRNA export adaptor activities > UAP56-associated factor (UIEF)
Identifier: 16.10.1.2.2
Parent bin: RNA processing > messenger ribonucleoparticle (mRNP) export > TREX/THO mRNP trafficking complex > mRNA export adaptor activities
